Organism: Gossypium hirsutum
Source: MapMan bin assignment (PLAZA 5.0)

Genes assigned to this bin (4):
Gohir.A03G194200, Gohir.A13G034600, Gohir.D02G215300, Gohir.D13G033000

MapMan bin: Cytoskeleton organisation > microfilament network > actin organisation > regulator protein (CAP1)
Identifier: 20.2.3.2
Parent bin: Cytoskeleton organisation > microfilament network > actin organisation
